Marseillevirus sp. isolate jzz1

Carbohydrate-active enzymes of this genome, by CAZy family (locus or protein name [GenBank protein]).
Taxonomy ID: 2809551
Lineage: Viruses; Varidnaviria; Bamfordvirae; Nucleocytoviricota; Megaviricetes; Pimascovirales; Pimascovirales incertae sedis; Marseilleviridae; Marseillevirus; unclassified Marseillevirus
GlycosylTransferases (GT) in 2 proteins

GT32
  MarDSJZ_404 [XCW88688.1]
GTnc
  MarDSJZ_087 [XCW88371.1]